MapMan bin: Vesicle trafficking > anterograde trafficking > vesicle tethering > TRAPP-I tethering complex > component TRAPPC4/TRS23
Species: Chenopodium quinoa
Database: MapMan bin assignment (MapMan store resource 546)
Identifier: 22.1.3.1.4
Parent bin: Vesicle trafficking > anterograde trafficking > vesicle tethering > TRAPP-I tethering complex

Genes assigned to this bin (2):
- aur62000434-ra
- aur62006779-ra
